One subsystem of phaeogem Undaria pinnatifida, a genome-scale metabolic model of Undaria pinnatifida: 5 reactions and 12 genes.

1. Carbon-dioxide:L-glutamine amido-ligase (ADP-forming,
   2 ATP + L-glutamine + hydrogencarbonate + H2O → L-glutamate + carbamoyl phosphate + 2 ADP + phosphate + 2 H+  (cytosol)
   Genes: (UNPIN0005CG0930) or (UNPIN1395CG0020 and UNPIN0783CG0020) or (UNPIN3488CG0010 and UNPIN0136CG0340 and UNPIN3077CG0010) or (UNPIN1935CG0020 and UNPIN0366CG0160) or (UNPIN0136CG0340 and UNPIN3077CG0010) or (UNPIN1395CG0020) or (UNPIN0728CG0020) or (UNPIN0783CG0020) or (UNPIN3077CG0010) or (UNPIN3488CG0010)

2. Carbamoyl-phosphate:L-aspartate carbamoyltransferase
   L-aspartate + carbamoyl phosphate ⇌ H+ + N-carbamoyl-L-aspartate + phosphate  (cytosol)
   Genes: (UNPIN3488CG0010 and UNPIN0136CG0340 and UNPIN3077CG0010) or (UNPIN0005CG0930) or (UNPIN0136CG0340 and UNPIN3077CG0010) or (UNPIN0728CG0020) or (UNPIN3077CG0010) or (UNPIN3488CG0010)

3. (S)-Dihydroorotate amidohydrolase
   (S)-dihydroorotate + H2O ⇌ H+ + N-carbamoyl-L-aspartate  (cytosol)
   Genes: (UNPIN3488CG0010 and UNPIN0136CG0340 and UNPIN3077CG0010) or (UNPIN0038CG0370) or (UNPIN0005CG0930) or (UNPIN0136CG0340 and UNPIN3077CG0010) or (UNPIN3077CG0010) or (UNPIN0728CG0020) or (UNPIN3488CG0010)

4. Orotidine-5'-phosphate:pyrophosphate phosphoribosyltransferase
   orotidine 5'-phosphate + diphosphate ⇌ 5-phospho-α-D-ribose 1-diphosphate + orotate  (cytosol)
   Genes: (UNPIN0261CG0030) or (UNPIN0261CG0030 and UNPIN0261CG0020)

5. Orotidine-5'-phosphate carboxy-lyase
   H+ + orotidine 5'-phosphate → CO2 + UMP  (cytosol)
   Genes: (UNPIN0261CG0030 and UNPIN0261CG0020) or (UNPIN0261CG0030) or (UNPIN0261CG0020)

Subsystem: UMP biosynthesis III